Spermidine biosynthesis in Streptomyces lydicamycinicus

Class: Amine and polyamine biosynthesis. Proteins placed by automatic annotation (unreviewed entries).

Sub-pathway: spermidine from putrescine
Step 1 of 1: spermidine synthase (EC 2.5.1.16). Genes: speE (TPA0598_02_06940, A0A0P4R4N4)
  S-adenosyl 3-(methylsulfanyl)propylamine + putrescine = S-methyl-5'-thioadenosine + spermidine + H(+) [RHEA:12721]
